superpathway of pyrimidine deoxyribonucleoside salvage

Organism: Oryza glaberrima
Source: OglaberrimaCyc enzyme list, placed on PMN pathways by enzyme name (computationally predicted pathway/genome database)

Identifier: PWY-7200
Pathway class: Pyrimidine Nucleotide Salvage
Sub-pathways: pyrimidine deoxyribonucleosides salvage; pyrimidine deoxyribonucleotide phosphorylation
Evidence in the reference record: computational

Summary (from the reference record of this pathway):
General Background Deoxyribonucleotides are synthesised de novo at the diphosphate level through reduction of the 2’-hydroxyl group of the corresponding ribonucleotides (see pyrimidine deoxyribonucleotides de novo biosynthesis I). This reduction is mediated by the key enzyme ribonucleoside-diphosphate reductase. The de novo synthesis of ribonucleotides is very expensive, and organisms have adapted to salvage potential precursors from their environment. Since nucleotides can not be imported into the cell due to the negative charge of the phosphate groups, salvage is limited to free bases and nucleosides. Salvage is very important for many types of organisms and cells. It has been shown that in quiescent or terminally differentiated mammalian cells, resting in the G0 phase, ribonucleotide reductase is not produced due to a block during transcription and the cells rely on salvage for deoxyribonucleotides for DNA repair [PMID 3044582, 1696835]. Similarly, the salvage pathway is the sole provider of deoxyribonucleotides to be used in DNA repair or mitochondrial DNA replication in G1 cells. Studies with the plant Arabidopsis thaliana showed that uracil salvage is necessary for early development [PMID 19563437] and that uridine salvage plays a crucial role in photoassimilate allocation and partioning [PMID 21828290]. The deoxyribonucleosides enter through the cell membrane by facilitated diffusion via a low affinity, high capacity, non-concentrative nucleoside carrier protein with a wide specificity, possessed by almost all animal cells [PMID 3048401]. The next step in the salvage pathway is the phosphorylation of the nucleosides to monophosphates. Once phosphorylation occurs, the nucleotides are trapped intracellularly due to their negative charge. About This Pathway Deoxyribonucleoside kinases salvage deoxyribonucleosides by phosphorylating them at the 5' position. The key enzymes in the salvage of pyrimidine deoxyribonucleosides are thymidine kinase (EC 2.7.1.21), (which also phosphorylates deoxyuridine) and deoxycytidine kinase (EC 2.7.1.74). This salvage pathway is well characterized in bacteria [PMID 402352], mammals [PMID 7494863], and plants [PMID 22897443]. Mammalian cells contain both of these kinases. In humans deoxycytidine kinase is encoded by the DCK gene, while two isozymes, encoded by TK1 and TK2, catalyze thymidine kinase activity [PMID 6281270, 8380161]. Arabidopsis thaliana posseses two thymidine kinase genes (TK1a and TK1b), and a broad substrate range deoxynucleoside kinase encoded by a single DNK gene that can phosphorylate both 2'-deoxyuridine and 2'-deoxycytidine [PMID 22897443]. Most eubacteria also employ this salvage pathway. However, some organisms, including Escherichia coli and Salmonella enterica enterica serovar Typhi, lack the enzyme that phosphorylates deoxycytidine. The yeast Saccharomyces cerevisiae does not have any deoxyribonucleoside kinases, and thus does not possess this pathway. In addition to these two kinases, the pathway also shows how 2'-deoxycytidine can be salvaged for the synthesis of deoxythymidine nucleotides. This is enabled by deamination to 2'-deoxyuridine, followed by phosphorylation by thymidine kinase to form dUMP. The latter can be converted directly to dTMP by the action of thymidylate synthase (EC 2.1.1.45). Once formed, the monophosphates are phosphorylated further to form the triphosphates that are required for DNA synthesis. dTMP is phosphorylated to the diphosphate form by a specific dTMP kinase (EC 2.7.4.9), while dCMP is phosphorylated in eukaryotes by the bifunctional UMP/CMP kinase (EC 2.7.4.14) and in prokaryotes by a dedicated (d)CMP kinase (EC 2.7.4.25). Both diphosphates, dUDP and dCDP, are phosphorylated to the triphosphate forms by the broad-substrate range nucleoside-diphosphate kinase (EC 2.7.4.6).

Steps:
[pyrimidine deoxyribonucleosides salvage]
1. H+ + H2O + 2'-deoxycytidine => 2'-deoxyuridine + ammonium (EC 3.5.4.5; CYTIDEAM-RXN)
   enzyme: deoxycytidine deaminase, encoded by ORGLA06G0173200, ORGLA01G0237200
2. 2'-deoxyuridine + ATP => H+ + dUMP + ADP (EC 2.7.1.145, 2.7.1.21; DURIDKI-RXN)
   no enzyme is linked to this step in the database
3. a 5,10-methylenetetrahydrofolate + dUMP => dTMP + a 7,8-dihydrofolate (EC 2.1.1.45; THYMIDYLATESYN-RXN)
   enzyme: thymidylate synthase, encoded by ORGLA12G0101900, ORGLA11G0116900
4. thymidine + ATP => H+ + dTMP + ADP (EC 2.7.1.145, 2.7.1.21; THYKI-RXN)
   enzyme: thymidine kinase, encoded by ORGLA03G0008100
5. 2'-deoxycytidine + a nucleoside triphosphate => dCMP + a nucleoside diphosphate + H+ (EC 2.7.1.74; DEOXYCYTIDINE-KINASE-RXN)
   enzyme: 2'-deoxycytidine kinase, encoded by ORGLA01G0328700, ORGLA05G0150200
   follows step 1
[pyrimidine deoxyribonucleotide phosphorylation]
6. ATP + dCMP => ADP + dCDP (EC 2.7.4.25, 2.7.4.14, 2.7.4.13; RXN-7913)
   no enzyme is linked to this step in the database
7. ATP + dCDP => ADP + dCTP (EC 2.7.4.6; DCDPKIN-RXN)
   no enzyme is linked to this step in the database
8. ATP + dTMP => ADP + dTDP (EC 2.7.4.12, 2.7.4.13, 2.7.4.9; DTMPKI-RXN)
   enzyme: dTMP kinase, encoded by ORGLA01G0115300, ORGLA07G0184600, ORGLA05G0039000
9. ATP + dTDP => ADP + dTTP (EC 2.7.4.6; DTDPKIN-RXN)
   no enzyme is linked to this step in the database

Genes (10): ORGLA06G0173200, ORGLA01G0237200, ORGLA12G0101900, ORGLA11G0116900, ORGLA03G0008100, ORGLA01G0328700, ORGLA05G0150200, ORGLA01G0115300, ORGLA07G0184600, ORGLA05G0039000
